A KEGG organism pathway
Organism: Rathayibacter oskolensis (Prokaryotes > Bacteria > Actinomycetota > Rathayibacter)
Projected from a reference pathway through KEGG orthologs, so not all of it need apply to this organism.

Reactions:
Digalactosylceramide => Galactosylceramide. Digalactosylceramide + H2O <=> Galactosylceramide + D-Galactose (R04019, EC 3.2.1.22). Catalysed by alpha-galactosidase: Q0F99_10255, Q0F99_10270, Q0F99_10775.
Lactosylceramide => Glucosylceramide. Lactosylceramide + H2O <=> Glucosylceramide + D-Galactose (R03355, EC 3.2.1.23). Catalysed by beta-galactosidase: Q0F99_10170, Q0F99_12410.
alpha-D-Galactosyl-(1->4)-beta-D-galactosyl-(1->4)-beta-D-glucosyl-(1<->1)-ceramide => Lactosylceramide. alpha-D-Galactosyl-(1->4)-beta-D-galactosyl-(1->4)-beta-D-glucosyl-(1<->1)-ceramide + H2O <=> D-Galactose + Lactosylceramide (R03618, EC 3.2.1.22). Catalysed by alpha-galactosidase: Q0F99_10255, Q0F99_10270, Q0F99_10775.

The pathway described above: Sphingolipid metabolism - Rathayibacter oskolensis
KEGG pathway roe00600
Class: Metabolism > Lipid metabolism
